D-alanine biosynthesis in Thauera propionica

Class: Amino-acid biosynthesis. Proteins placed by automatic annotation (unreviewed entries).

Sub-pathway: D-alanine from L-alanine
Step 1 of 1: alanine racemase (EC 5.1.1.1). Genes: alr (CGK74_04350, A0A235F2Y7)
  L-alanine = D-alanine [RHEA:20249]
